7,8-dihydroneopterin triphosphate biosynthesis in Granulicella rosea

Class: Cofactor biosynthesis. Proteins placed by automatic annotation (unreviewed entries).

Sub-pathway: 7,8-dihydroneopterin triphosphate from GTP
Step 1 of 1: GTP cyclohydrolase I (EC 3.5.4.16). Genes: folE (SAMN05421770_103327, A0A239IXM9)
  GTP + H2O = 7,8-dihydroneopterin 3'-triphosphate + formate + H(+) [RHEA:17473]
